One subsystem of Vibrio_splendidus_S52_bc47_testmultiplegenomes (TheMEMOLab/SalmonMicrobialGenomeAtlas_SMGA), a genome-scale metabolic model of Vibrio splendidus: 22 reactions and 15 genes.

- 2-Octaprenyl-3-methyl-6-methoxy-1,4-benzoquinone + NADPH + O2 => H2O + NADP+ + 2-Octaprenyl-3-methyl-5-hydroxy-6-methoxy-1,4-benzoquinone in the cytosol. oxidoreductase, encoded by Vibrio_splendidus_S52_bc47__testmultiplegenomes.RAST.CDS.316.
- S-Adenosyl-L-methionine + 2-Octaprenyl-3-methyl-5-hydroxy-6-methoxy-1,4-benzoquinone <=> S-Adenosyl-L-homocysteine + Ubiquinone-8 in the cytosol. 3-demethylubiquinone-9 3-o-methyltransferase, encoded by Vibrio_splendidus_S52_bc47__testmultiplegenomes.RAST.CDS.2252 or Vibrio_splendidus_S52_bc47__testmultiplegenomes.RAST.CDS.2252.
- chorismate => 4-hydroxybenzoate + Pyruvate in the cytosol. Chorismate pyruvate lyase (EC 4.1.3.40), encoded by Vibrio_splendidus_S52_bc47__testmultiplegenomes.RAST.CDS.1184.
- 4-hydroxybenzoate + all-trans-Octaprenyl diphosphate => 3-Octaprenyl-4-hydroxybenzoate + Diphosphate in the cytosol. Hydroxybenzoate octaprenyltransferase (EC 2.5.1.39), encoded by Vibrio_splendidus_S52_bc47__testmultiplegenomes.RAST.CDS.1185.
- 3-Octaprenyl-4-hydroxybenzoate + H+ => 2-Octaprenylphenol + CO2 in the cytosol. Octaprenyl-hydroxybenzoate decarboxylase (EC 4.1.1.98), encoded by Vibrio_splendidus_S52_bc47__testmultiplegenomes.RAST.CDS.1140.
- 2-Octaprenylphenol + H+ + NADPH + O2 => 2-Octaprenyl-6-hydroxyphenol + H2O + NADP+ in the cytosol. R04987, encoded by Vibrio_splendidus_S52_bc47__testmultiplegenomes.RAST.CDS.1514.
- 2-Octaprenyl-6-hydroxyphenol + S-Adenosyl-L-methionine => 2-Octaprenyl-6-methoxyphenol + S-Adenosyl-L-homocysteine + H+ in the cytosol. 2-octaprenyl-6-hydroxyphenol methylase (EC 2.1.1.222), encoded by Vibrio_splendidus_S52_bc47__testmultiplegenomes.RAST.CDS.2252 or Vibrio_splendidus_S52_bc47__testmultiplegenomes.RAST.CDS.2252.
- 2-Octaprenyl-6-methoxyphenol + 2 ATP + 3 H2O + NAD+ => 2-Octaprenyl-6-methoxy-1,4-benzoquinol + 2 ADP + 3 H+ + NADH + 2 phosphate in the cytosol. 2-octaprenyl-6-methoxyphenol hydroxylase (anaerobic), no gene assigned.
- 2-Octaprenyl-6-methoxy-1,4-benzoquinol + S-Adenosyl-L-methionine => 2-Octaprenyl-3-methyl-6-methoxy- 1,4-benzoquinol + S-Adenosyl-L-homocysteine + H+ in the cytosol. 2-Octaprenyl-6-methoxy-benzoquinol methylase (EC 2.1.1.201), encoded by Vibrio_splendidus_S52_bc47__testmultiplegenomes.RAST.CDS.988.
- 2-Octaprenyl-3-methyl-6-methoxy- 1,4-benzoquinol + 2 ATP + 3 H2O + NAD+ => 2-Octaprenyl-3-methyl-5-hydroxy-6-methoxy-1,4-benzoquinol + 2 ADP + 3 H+ + NADH + 2 phosphate in the cytosol. 2-Octaprenyl-3-methyl-6-methoxy-1,4-benzoquinol hydroxylase (anaerobic), no gene assigned.
- 2-Octaprenyl-3-methyl-5-hydroxy-6-methoxy-1,4-benzoquinol + S-Adenosyl-L-methionine => S-Adenosyl-L-homocysteine + H+ + Ubiquinol-8 in the cytosol. 3-Dimethylubiquinonol 3-methyltransferase (EC 2.1.1.64), encoded by Vibrio_splendidus_S52_bc47__testmultiplegenomes.RAST.CDS.2252.
- 2-Octaprenyl-6-methoxyphenol + NADPH + O2 => 2-Octaprenyl-6-methoxy-1,4-benzoquinone + H2O + H+ + NADP+ in the cytosol. rxn03396, encoded by Vibrio_splendidus_S52_bc47__testmultiplegenomes.RAST.CDS.1513.
- 2-Octaprenylphenol + 2 ATP + 3 H2O + NAD+ => 2-Octaprenyl-6-hydroxyphenol + 2 ADP + 3 H+ + NADH + 2 phosphate in the cytosol. 2-Octaprenylphenol hydroxylase (anaerobic), no gene assigned.
- chorismate <=> Isochorismate in the cytosol. isochorismate synthase (EC 5.4.4.2), encoded by Vibrio_splendidus_S52_bc47__testmultiplegenomes.RAST.CDS.151 or Vibrio_splendidus_S52_bc47__testmultiplegenomes.RAST.CDS.151.
- 2-Oxoglutarate + H+ + Isochorismate => 2-Succinyl-5-enolpyruvyl-6-hydroxy-3-cyclohexene-1-carboxylate + CO2 in the cytosol. 2-succinyl-5-enolpyruvyl-6-hydroxy-3-cyclohexene-1-carboxylic-acid synthase, encoded by Vibrio_splendidus_S52_bc47__testmultiplegenomes.RAST.CDS.150.
- 2-Succinyl-5-enolpyruvyl-6-hydroxy-3-cyclohexene-1-carboxylate => 2-Succinyl-6-hydroxy-2,4-cyclohexadiene-1-carboxylate + Pyruvate in the cytosol. 2-succinyl-6-hydroxy-2,4-cyclohexadiene-1-carboxylate synthase (EC 4.2.99.20), encoded by Vibrio_splendidus_S52_bc47__testmultiplegenomes.RAST.CDS.149.
- 2-Succinyl-6-hydroxy-2,4-cyclohexadiene-1-carboxylate => H2O + o-Succinylbenzoate in the cytosol. O-succinylbenzoate-CoA synthase (EC 4.2.1.113), encoded by Vibrio_splendidus_S52_bc47__testmultiplegenomes.RAST.CDS.147.
- ATP + CoA + o-Succinylbenzoate => AMP + Diphosphate + O-Succinylbenzoyl-CoA in the cytosol. o-succinylbenzoate-CoA ligase (EC 6.2.1.26), encoded by Vibrio_splendidus_S52_bc47__testmultiplegenomes.RAST.CDS.146.
- H+ + O-Succinylbenzoyl-CoA => 1,4-Dihydroxy-2-naphthoyl-CoA + H2O in the cytosol. 1,4-dihydroxy-2-naphthoyl-CoA synthase, encoded by Vibrio_splendidus_S52_bc47__testmultiplegenomes.RAST.CDS.148.
- O-Succinylbenzoyl-CoA => CoA + 1,4-Dihydroxy-2-naphthoate in the cytosol. naphthoate synthase (EC 4.1.3.36), encoded by Vibrio_splendidus_S52_bc47__testmultiplegenomes.RAST.CDS.148.
- 1,4-Dihydroxy-2-naphthoate + H+ + all-trans-Octaprenyl diphosphate => 2-Demethylmenaquinol 8 + CO2 + Diphosphate in the cytosol. 1,4-dihydroxy-2-naphthoate octaprenyltransferase (EC 2.5.1.74), encoded by Vibrio_splendidus_S52_bc47__testmultiplegenomes.RAST.CDS.1272.
- 2-Demethylmenaquinol 8 + S-Adenosyl-L-methionine => S-Adenosyl-L-homocysteine + H+ + Menaquinol 8 in the cytosol. S-adenosylmethione:2-demthylmenaquinole methyltransferase (menaquinone 8) (EC 2.1.1.163), encoded by Vibrio_splendidus_S52_bc47__testmultiplegenomes.RAST.CDS.988.

Subsystem: Ubiquinone and other terpenoid-quinone biosynthesis